# Steroid biosynthesis - Myotis daubentonii (Daubenton's bat)
KEGG pathway mdt00100
Organism: Myotis daubentonii (Daubenton's bat) (Eukaryotes > Animals > Mammals > Chiroptera)
Derived from the reference map by orthology, which does not show that the pathway is active here.
Class: Metabolism > Lipid metabolism

Cholesterol biosynthesis, FPP => cholesterol (module M00101, complete in this genome):
1) trans,trans-Farnesyl diphosphate => Presqualene diphosphate. 2 trans,trans-Farnesyl diphosphate <=> Diphosphate + Presqualene diphosphate (R00702, EC 2.5.1.21). Catalysed by farnesyl-diphosphate farnesyltransferase: FDFT1 (132235361).
2) Presqualene diphosphate => Squalene. Presqualene diphosphate + NADPH + H+ <=> Diphosphate + Squalene + NADP+ (R02872, EC 2.5.1.21). Catalysed by farnesyl-diphosphate farnesyltransferase: FDFT1.
3) Squalene => (S)-2,3-Epoxysqualene. Squalene + Oxygen + [Reduced NADPH---hemoprotein reductase] <=> (S)-2,3-Epoxysqualene + [Oxidized NADPH---hemoprotein reductase] + H2O (R02874, EC 1.14.14.17). Catalysed by squalene monooxygenase: SQLE (132219951).
4) (S)-2,3-Epoxysqualene <=> Lanosterol (R03199, EC 5.4.99.7). Catalysed by lanosterol synthase: LSS (132229987).
5) Lanosterol => 4,4-Dimethyl-5alpha-cholesta-8,14,24-trien-3beta-ol. Lanosterol + 3 [Reduced NADPH---hemoprotein reductase] + 3 Oxygen <=> 4,4-Dimethyl-5alpha-cholesta-8,14,24-trien-3beta-ol + Formate + 3 [Oxidized NADPH---hemoprotein reductase] + 4 H2O (R05640, EC 1.14.14.154). Catalysed by sterol 14alpha-demethylase: CYP51A1 (132242926).
6) 4,4-Dimethyl-5alpha-cholesta-8,14,24-trien-3beta-ol => 14-Demethyllanosterol. 14-Demethyllanosterol + NADP+ <=> 4,4-Dimethyl-5alpha-cholesta-8,14,24-trien-3beta-ol + NADPH + H+ (R05639, EC 1.3.1.70). Catalysed by Delta14-sterol reductase: TM7SF2 (132241435); Delta14-sterol reductase (lamin-B receptor): LBR (132222376).
7) 14-Demethyllanosterol => 4alpha-Methylzymosterol-4-carboxylate. 14-Demethyllanosterol + 6 Ferrocytochrome b5 + 3 Oxygen + 6 H+ <=> 4alpha-Methylzymosterol-4-carboxylate + 6 Ferricytochrome b5 + 4 H2O (R07509, EC 1.14.18.9). Catalysed by methylsterol monooxygenase: MSMO1 (132235441).
8) 4alpha-Methylzymosterol-4-carboxylate => 3-Keto-4-methylzymosterol. 4alpha-Methylzymosterol-4-carboxylate + NADP+ <=> 3-Keto-4-methylzymosterol + NADPH + H+ + CO2 (R07494, EC 1.1.1.170). Catalysed by sterol-4alpha-carboxylate 3-dehydrogenase (decarboxylating): NSDHL (132224729).
9) 3-Keto-4-methylzymosterol => 4alpha-Methylzymosterol. 3-Keto-4-methylzymosterol + NADPH + H+ <=> 4alpha-Methylzymosterol + NADP+ (R07495, EC 1.1.1.270). Catalysed by 17beta-estradiol 17-dehydrogenase / 3beta-hydroxysteroid 3-dehydrogenase: HSD17B7 (132221138).
10) 4alpha-Methylzymosterol => 4alpha-Carboxy-5alpha-cholesta-8,24-dien-3beta-ol. 4alpha-Methylzymosterol + 6 Ferrocytochrome b5 + 3 Oxygen + 6 H+ <=> 4alpha-Carboxy-5alpha-cholesta-8,24-dien-3beta-ol + 6 Ferricytochrome b5 + 4 H2O (R12403, EC 1.14.18.9). Catalysed by methylsterol monooxygenase: MSMO1.
11) 4alpha-Carboxy-5alpha-cholesta-8,24-dien-3beta-ol => Zymosterone. 4alpha-Carboxy-5alpha-cholesta-8,24-dien-3beta-ol + NADP+ <=> Zymosterone + NADPH + H+ + CO2 (R12404, EC 1.1.1.170). Catalysed by sterol-4alpha-carboxylate 3-dehydrogenase (decarboxylating): NSDHL.
12) Zymosterone => Zymosterol. Zymosterone + NADPH + H+ <=> Zymosterol + NADP+ (R12405, EC 1.1.1.270). Catalysed by 17beta-estradiol 17-dehydrogenase / 3beta-hydroxysteroid 3-dehydrogenase: HSD17B7.
13) Zymosterol <=> 5alpha-Cholest-8-en-3beta-ol. Zymosterol + NADPH + H+ <=> 5alpha-Cholest-8-en-3beta-ol + NADP+ (R07498, EC 1.3.1.72). Catalysed by Delta24-sterol reductase: DHCR24 (132231030).
14) 5alpha-Cholest-8-en-3beta-ol => Lathosterol. Lathosterol <=> 5alpha-Cholest-8-en-3beta-ol (R03353, EC 5.3.3.5). Catalysed by cholestenol Delta-isomerase: EBP (132224904).
15) Lathosterol => 7-Dehydrocholesterol. Lathosterol + 2 Ferrocytochrome b5 + Oxygen + 2 H+ <=> 7-Dehydrocholesterol + 2 Ferricytochrome b5 + 2 H2O (R07215, EC 1.14.19.20). Catalysed by Delta7-sterol 5-desaturase: SC5D (132221953).
16) 7-Dehydrocholesterol => Cholesterol. Cholesterol + NAD+ <=> 7-Dehydrocholesterol + NADH + H+ (R01451, EC 1.3.1.21). Catalysed by 7-dehydrocholesterol reductase: DHCR7 (132241812). Alternatively: Cholesterol + NADP+ <=> 7-Dehydrocholesterol + NADPH + H+ (R01456, EC 1.3.1.21). Catalysed by 7-dehydrocholesterol reductase: DHCR7.

Cholecalciferol biosynthesis (module M00103, complete in this genome):
1) 7-Dehydrocholesterol => Vitamin D3. 7-Dehydrocholesterol + hn <=> Vitamin D3 (R03311). Non-enzymatic.
2) Vitamin D3 => Calcidiol. Calcidiol + [Oxidized NADPH---hemoprotein reductase] + H2O <=> Vitamin D3 + [Reduced NADPH---hemoprotein reductase] + Oxygen (R03611, EC 1.14.14.24). Catalysed by vitamin D 25-hydroxylase: CYP2R1 (132240999).
3) Calcidiol => Calcitriol. Calcidiol + 2 Reduced adrenal ferredoxin + 2 H+ + Oxygen <=> Calcitriol + Oxidized adrenal ferredoxin + H2O (R03610, EC 1.14.15.18). Catalysed by calcidiol 1-monooxygenase (25-hydroxyvitamin D3 1alpha-hydroxylase): CYP27B1 (132227832).

Further reactions:
Obtusifoliol => 4alpha-Methyl-5alpha-ergosta-8,14,24(28)-trien-3beta-ol. Obtusifoliol + 3 [Reduced NADPH---hemoprotein reductase] + 3 Oxygen <=> 4alpha-Methyl-5alpha-ergosta-8,14,24(28)-trien-3beta-ol + Formate + 3 [Oxidized NADPH---hemoprotein reductase] + 4 H2O (R05731, EC 1.14.14.154). Catalysed by sterol 14alpha-demethylase: CYP51A1.
4alpha-Methyl-5alpha-ergosta-8,14,24(28)-trien-3beta-ol => 4alpha-Methylfecosterol. 4alpha-Methyl-5alpha-ergosta-8,14,24(28)-trien-3beta-ol + NADPH + H+ <=> 4alpha-Methylfecosterol + NADP+ (R07483, EC 1.3.1.70). Catalysed by Delta14-sterol reductase: TM7SF2.
4alpha-Methylfecosterol <=> 24-Methylenelophenol (R07484, EC 5.3.3.5). Catalysed by cholestenol Delta-isomerase: EBP.
Delta7-Avenasterol => 5-Dehydroavenasterol. Delta7-Avenasterol + 2 Ferrocytochrome b5 + Oxygen + 2 H+ <=> 5-Dehydroavenasterol + 2 Ferricytochrome b5 + 2 H2O (R07486, EC 1.14.19.20). Catalysed by Delta7-sterol 5-desaturase: SC5D.
5-Dehydroavenasterol <=> Isofucosterol (R07487, EC 1.3.1.21). Catalysed by 7-dehydrocholesterol reductase: DHCR7.
Isofucosterol => beta-Sitosterol. Isofucosterol + NADPH + H+ <=> beta-Sitosterol + NADP+ (R07488, EC 1.3.1.-). Catalysed by Delta24-sterol reductase: DHCR24.
Episterol => 5-Dehydroepisterol. Episterol + 2 Ferrocytochrome b5 + Oxygen + 2 H+ <=> 5-Dehydroepisterol + 2 Ferricytochrome b5 + 2 H2O (R07491, EC 1.14.19.20). Catalysed by Delta7-sterol 5-desaturase: SC5D.
5-Dehydroepisterol <=> 24-Methylenecholesterol (R07492, EC 1.3.1.21). Catalysed by 7-dehydrocholesterol reductase: DHCR7.
24-Methylenecholesterol => Campesterol. 24-Methylenecholesterol + NADPH + H+ <=> Campesterol + NADP+ (R07493, EC 1.3.1.-). Catalysed by Delta24-sterol reductase: DHCR24.
Episterol => 5,7,24(28)-Ergostatrienol. Episterol + 2 Ferrocytochrome b5 + Oxygen + 2 H+ <=> 5,7,24(28)-Ergostatrienol + 2 Ferricytochrome b5 + 2 H2O (R07505). Catalysed by Delta7-sterol 5-desaturase: SC5D.
24-Methylenecholesterol => 24-epi-Campesterol. 24-Methylenecholesterol + NADPH + H+ <=> 24-epi-Campesterol + NADP+ (R11096, EC 1.3.1.-). Catalysed by Delta24-sterol reductase: DHCR24.
Lanosterol <=> 24,25-Dihydrolanosterol. Lanosterol + NADPH + H+ <=> 24,25-Dihydrolanosterol + NADP+ (R03689, EC 1.3.1.72). Catalysed by Delta24-sterol reductase: DHCR24.
Lanosterol => 4,4-Dimethyl-5alpha-cholesta-8,14,24-trien-3beta-ol. Lanosterol + 6 Reduced ferredoxin + 6 H+ + 3 Oxygen <=> 4,4-Dimethyl-5alpha-cholesta-8,14,24-trien-3beta-ol + Formate + 6 Oxidized ferredoxin + 4 H2O (R12323, EC 1.14.15.36). Catalysed by sterol 14alpha-demethylase: CYP51A1.
14-Demethyllanosterol <=> 4,4-Dimethyl-5alpha-cholesta-8-en-3beta-ol. 14-Demethyllanosterol + NADPH + H+ <=> 4,4-Dimethyl-5alpha-cholesta-8-en-3beta-ol + NADP+ (R07499, EC 1.3.1.72). Catalysed by Delta24-sterol reductase: DHCR24.
Zymosterol <=> 5alpha-Cholesta-7,24-dien-3beta-ol (R04804, EC 5.3.3.5). Catalysed by cholestenol Delta-isomerase: EBP.
7-Dehydrodesmosterol <=> 7-Dehydrocholesterol. 7-Dehydrodesmosterol + NADPH + H+ <=> 7-Dehydrocholesterol + NADP+ (R07507, EC 1.3.1.72). Catalysed by Delta24-sterol reductase: DHCR24.
Lathosterol <=> 5alpha-Cholesta-7,24-dien-3beta-ol. Lathosterol + NADP+ <=> 5alpha-Cholesta-7,24-dien-3beta-ol + NADPH + H+ (R05703, EC 1.3.1.72). Catalysed by Delta24-sterol reductase: DHCR24.
Cholesterol <=> Desmosterol. Cholesterol + NADP+ <=> Desmosterol + H+ + NADPH (R01457, EC 1.3.1.72). Catalysed by Delta24-sterol reductase: DHCR24.
Cholesterol <=> Cholesterol ester. Acyl-CoA + Cholesterol <=> CoA + Cholesterol ester (R01461, EC 2.3.1.26). Catalysed by sterol O-acyltransferase: SOAT1 (132220965), SOAT2 (132227654).
Cholesterol ester => Cholesterol. Cholesterol ester + H2O <=> Cholesterol + Fatty acid (R01462, EC 3.1.1.13). Catalysed by lysosomal acid lipase/cholesteryl ester hydrolase: LIPA (132214980).
Calcidiol => Secalciferol. Calcidiol + 2 Reduced adrenal ferredoxin + 2 H+ + Oxygen <=> Secalciferol + 2 Oxidized adrenal ferredoxin + H2O (R09516, EC 1.14.15.16). Catalysed by vitamin D3 24-hydroxylase: CYP24A1 (132239226).
Calcitriol => Calcitetrol. Calcitriol + 2 Reduced adrenal ferredoxin + 2 H+ + Oxygen <=> Calcitetrol + 2 Oxidized adrenal ferredoxin + H2O (R09515, EC 1.14.15.16). Catalysed by vitamin D3 24-hydroxylase: CYP24A1.

Modules complete in this genome:
Cholecalciferol biosynthesis (M00103)
Cholesterol biosynthesis, FPP => cholesterol (M00101)
